Sucrose metabolism in Metabacillus idriensis

Class: Glycan biosynthesis. Proteins placed by automatic annotation (unreviewed entries).

Other members. Genes: GJU41_09000 (A0A6I2M9Q0)
